Gut microbiome atlas model msp_0650: Exchange and demand reactions
Organism: unclassified Agathobaculum (metagenomic species pangenome msp_0650)
131 reactions.

Boundary reactions, boundary, both ways: Cl-; Cu2+; Mg; Ca2+; H2O; H2; Fe2+; fe3; L-Alanine; L-Arginine; L-Asparagine; L-Aspartate; L-Cysteine; L-Glutamate; L-Glutamine; L-Histidine; L-Isoleucine; L-Leucine; L-Lysine; L-Methionine; L-Phenylalanine; L-Threonine; L-Tryptophan; L-Tyrosine; L-Valine; Glycine; L-Proline; Mn2+; Co2+; Folate; H+; Zn2+; L-Serine.
Boundary reactions, boundary, closed by default: Sulfate; O2; H2S; Amylotriose; BIOT; Cytidine; Cytosine; D-Alanine; Deoxyguanosine; Deoxyinosine; Deoxyuridine; Glycerol; GSH; Guanine; Homocysteine; L-Inositol; Ornithine; PPi; XAN; 5'-Deoxyadenosine; BET; Calomide; Cbl; Citrate; Cys-Gly; Maltohexaose; Methanol; N-Acetyl-D-glucosamine; PM; Putrescine; Sorbitol; Spermidine; Taurine; Thiamin; Oxidized glutathione; Adenine; Nicotinamide; D-Glutamate; N-Acetyl-D-mannosamine; Siroheme; Menaquinone 7; 2-Demethylmenaquinone 8; Menaquinone 8; Ubiquinone-8; Neu5Ac; Nicotinamide ribonucleotide; 1,2-Diacyl-sn-glycerol dioctadecanoyl; L-Fucose; Amylose; Melitose; H2O2; Sulfite.
Boundary reactions, boundary, leaves the system: NH3; Biomass; Butyrate; D-Lactate; Ethanol; Formate; L-Lactate; Propionate; CO2; Acetate; Succinate; (S,S)-2,3-Butanediol; BDOH; Acetaldehyde; Choline; Acetoacetate; Formaldehyde; Fumarate; indol; Isovaleric acid.
Boundary reactions, boundary, enters the system: Nitrite; Phosphate; D-Glucose; Adenosine; AMP; Deoxyadenosine; D-Ribose; Heme; HYXN; Inosine; LACT; L-Arabinose; Maltose; Niacin; Pyridoxal; Riboflavin; Sucrose; Uracil; Uridine; PAN; D-Fructose; D-Mannose; L-Rhamnose; beta D-Galactose; Starch; Melibiose.